A KEGG organism pathway
Organism: Corynebacterium kutscheri (Prokaryotes > Bacteria > Actinomycetota > Corynebacterium)
The steps and any description are KEGG's general ones. This genome's genes are matched to them by orthology.

Genes
rpoB (UL82_01465): DNA-directed RNA polymerase subunit beta [K03043; EC 2.7.7.6]
rpoC (UL82_01470): DNA-directed RNA polymerase subunit beta' [K03046; EC 2.7.7.6]
rpoA (UL82_01865): DNA-directed RNA polymerase subunit alpha [K03040; EC 2.7.7.6]
rpoZ (UL82_05630): DNA-directed RNA polymerase, omega subunit [K03060; EC 2.7.7.6]

Name of this pathway: RNA polymerase - Corynebacterium kutscheri
KEGG pathway cku03020
Class: Genetic Information Processing > Transcription
